# Protein modification > phosphorylation > STE protein kinase superfamily > protein kinase (MAP3K-MEKK)

Organism: Tripterygium wilfordii
Source: MapMan bin assignment (PLAZA 5.0)

Genes assigned to this bin (26):
- TWI53G2094
- TWI38G0043
- TWI23G0396
- TWI09G1612
- TWI56G1369
- TWI53G1851
- TWI09G0549
- TWI39G0618
- TWI39G0579
- TWI09G1025
- TWI36G1315
- TWI12G0225
- TWI63G0427
- TWI73G0219
- TWI56G1161
- TWI56G1464
- TWI14G0599
- TWI59G0759
- TWI18G0341
- TWI12G0717
- TWI75G1408
- TWI23G0271
- TWI36G0380
- TWI79G1771
- TWI31G0632
- TWI31G0987

Identifier: 18.4.2.2
Parent bin: Protein modification > phosphorylation > STE protein kinase superfamily
